Polyprenyl Metabolism in Aliiroseovarius crassostreae CV919 312
Subsystem of EMBL GEMs Aliiroseovarius crassostreae CV919 312, a genome-scale metabolic model of Aliiroseovarius crassostreae CV919 312. It holds 3 reactions and 2 genes.
The model file names no subsystems; reactions are grouped by the subsystem or pathway that their identifiers have in BiGG, VMH, KEGG or MetaCyc, so a group may be only a fragment of its pathway.

1. Decaprenyl synthase, EC 2.5.1.91
   Farnesyl diphosphate + 7 Isopentenyl diphosphate -> 7 Diphosphate + All trans Decaprenyl diphosphate  (cytosol)
   Genes: WP_082392622.1

2. Undecaprenyl-diphosphate synthase
   Isopentenyl diphosphate + All trans Decaprenyl diphosphate -> Diphosphate + Undecaprenyl diphosphate  (cytosol)
   Genes: WP_082392622.1

3. 2C-methyl-D-erythritol 2,4 cyclodiphosphate dehydratase
   2-C-methyl-D-erythritol 2,4-cyclodiphosphate + H+ -> 1-hydroxy-2-methyl-2-(E)-butenyl 4-diphosphate + H2O  (cytosol)
   Genes: WP_055191365.1

Genes: WP_082392622.1, WP_055191365.1